D-alanine biosynthesis in Comamonas testosteroni

Class: Amino-acid biosynthesis. Proteins placed by automatic annotation (unreviewed entries).

Sub-pathway: D-alanine from L-alanine
Step 1 of 1: alanine racemase (EC 5.1.1.1). Genes: alr (DZC30_03490, A0A373FQ86), dadX (NCTC10698_00348, A0A8B4RWI9)
  L-alanine = D-alanine [RHEA:20249]
